Organism: Bradyrhizobium rifense. Proteins placed by automatic annotation (unreviewed entries).

Sub-pathway: acetyl-CoA from acetate
Step 1 of 2: acetate kinase (EC 2.7.2.1). Genes: ackA (FXB40_09085, A0A5D3KNC9)
  acetate + ATP = acetyl phosphate + ADP [RHEA:11352]

Pathway: acetyl-CoA biosynthesis (metabolic intermediate biosynthesis) in Bradyrhizobium rifense.
